Organism: Acer truncatum
Source: MapMan bin assignment (PLAZA 5.0)

HRD1 E3 ligase complex (10):
Atru.chr12.1980, Atru.chr12.493, Atru.chr3.3847, Atru.chr7.2014, Atru.chr7.763, Atru.chr7.783, Atru.chr9.1283, Atru.chr9.1710, Atru.chr9.1718, Atru.chr9.1724

Substrate extraction (5):
Atru.chr1.861_Atru.chr1.862, Atru.chr10.2187, Atru.chr6.2487, Atru.chr7.1486, Atru.chr7.2047

Substrate processing (4):
Atru.chr12.1413, Atru.chr2.800, Atru.chr5.2935, Atru.chr8.371

Delivery to (5):
Atru.chr1.2822, Atru.chr2.3848, Atru.chr3.963, Atru.chr3.975, Atru.chr5.3550

MapMan bin: Protein homeostasis > ubiquitin-proteasome system > membrane-associated protein degradation > ER-associated protein degradation (ERAD)
Identifier: 19.2.4.2
Parent bin: Protein homeostasis > ubiquitin-proteasome system > membrane-associated protein degradation
Child terms with annotated genes: Protein homeostasis > ubiquitin-proteasome system > membrane-associated protein degradation > ER-associated protein degradation (ERAD) > HRD1 E3 ubiquitin ligase complex (10); Protein homeostasis > ubiquitin-proteasome system > membrane-associated protein degradation > ER-associated protein degradation (ERAD) > substrate extraction (5); Protein homeostasis > ubiquitin-proteasome system > membrane-associated protein degradation > ER-associated protein degradation (ERAD) > substrate processing (4); Protein homeostasis > ubiquitin-proteasome system > membrane-associated protein degradation > ER-associated protein degradation (ERAD) > delivery to proteasome (5)
